Organism: Fragaria vesca
Source: MapMan bin assignment (PLAZA 5.0)

Enzyme MraY (2):
FvH4_3g05720, FvH4_3g05710

Enzyme MurG (1):
FvH4_5g16720

MapMan bin: Cell cycle organisation > organelle division > plastid division > peptidoglycan system > GlcNAc:UDP-N-acetylmuramic acid pentapeptide-PP-undecaprenol formation
Identifier: 13.6.1.8.3
Parent bin: Cell cycle organisation > organelle division > plastid division > peptidoglycan system
Child terms with annotated genes: Cell cycle organisation > organelle division > plastid division > peptidoglycan system > GlcNAc:UDP-N-acetylmuramic acid pentapeptide-PP-undecaprenol formation > enzyme MraY (2); Cell cycle organisation > organelle division > plastid division > peptidoglycan system > GlcNAc:UDP-N-acetylmuramic acid pentapeptide-PP-undecaprenol formation > enzyme MurG (1)
